Cyanoamino acid metabolism - Corynebacterium stationis
KEGG pathway csta00460
Organism: Corynebacterium stationis (Prokaryotes > Bacteria > Actinomycetota > Corynebacterium)
Genes are placed on KEGG's reference pathway by orthology. The organism may not use every step.
Class: Metabolism > Metabolism of other amino acids

Reactions
  L-Asparagine => L-Aspartate. L-Asparagine + H2O <=> L-Aspartate + Ammonia (R00485, EC 3.5.1.1). Catalysed by L-asparaginase: CSTAT_04905.
  Glycine <=> L-Serine. 5,10-Methylenetetrahydrofolate + Glycine + H2O <=> Tetrahydrofolate + L-Serine (R00945, EC 2.1.2.1). Catalysed by glycine hydroxymethyltransferase: CSTAT_08845.

Compounds on the reference map, across all species
Ammonia; Glycine; L-Aspartate; L-Serine; L-Phenylalanine; L-Tyrosine; L-Cysteine; L-Asparagine; L-Valine; Glutamate; L-Isoleucine; Formamide; Mandelonitrile; Prunasin; Hydrogen cyanide; Alanine; Linamarin; 3-Cyano-L-alanine; Acetone cyanohydrin; N-Hydroxy-L-tyrosine; (E)-2-Methylpropanal oxime; (S)-4-Hydroxymandelonitrile; (E)-4-Hydroxyphenylacetaldoxime; Dhurrin; 3-Aminopropiononitrile; gamma-Glutamyl-beta-cyanoalanine; alpha-Aminopropiononitrile; gamma-Amino-gamma-cyanobutanoate; gamma-Glutamyl-beta-aminopropiononitrile; Amygdalin; Lotaustralin; N,N-Dihydroxy-L-tyrosine; Phenylacetonitrile; (Z)-Phenylacetaldehyde oxime; (2R)-2-Hydroxy-2-methylbutanenitrile; (E)-2-Methylbutanal oxime; N-Hydroxy-L-phenylalanine; (E)-Phenylacetaldoxime; N,N-Dihydroxy-L-phenylalanine; N-Hydroxy-L-isoleucine; N,N-Dihydroxy-L-isoleucine; (Z)-2-Methylbutanal oxime; N-Hydroxy-L-valine; N,N-Dihydroxy-L-valine; (Z)-2-Methylpropanal oxime

Related pathways
  Alanine, aspartate and glutamate metabolism; Glycine, serine and threonine metabolism; Cysteine and methionine metabolism; Valine, leucine and isoleucine biosynthesis; Tyrosine metabolism; Phenylalanine metabolism; beta-Alanine metabolism; Selenocompound metabolism; D-Amino acid metabolism; Glutathione metabolism; Nitrogen metabolism
